One subsystem of Path2Models BMID000000141850, a genome-scale metabolic model of Pseudomonas syringae pv. phaseolicola (strain 1448A / Race 6): 35 reactions and 31 genes.
The model assigns no subsystems; reactions are grouped by the KEGG pathway of their KEGG reaction, so a group may be only a fragment of its pathway. Arrows are two-way because the pipeline did not curate directions.

1. GDP-mannose 4,6-hydro-lyase (GDP-4-dehydro-6-deoxy-D-mannose-forming), EC 4.2.1.47
   H2O + GDP-4-dehydro-6-deoxy-alpha-D-mannose(2-) <-> GDP-alpha-D-mannose  (intracellular)
   Genes: PSPPH_0953
   KEGG R00888

2. GTP:alpha-D-mannose-1-phosphate guanylyltransferase, EC 2.7.7.13
   H(+) + GTP + alpha-D-mannose 1-phosphate(2-) <-> diphosphate(3-) + GDP-alpha-D-mannose  (intracellular)
   Genes: PSPPH_0984 or PSPPH_1107 or PSPPH_3223
   KEGG R00885

3. GDP-D-mannose:NAD+ 6-oxidoreductase, EC 1.1.1.132
   H2O + 2 NAD(+) + GDP-alpha-D-mannose <-> 3 H(+) + 2 NADH(2-) + GDP-D-mannuronate  (intracellular)
   Genes: PSPPH_1118
   KEGG R00880

4. UDP-glucose:NAD+ 6-oxidoreductase, EC 1.1.1.22
   H2O + UDP-D-glucose(2-) + 2 NAD(+) <-> 3 H(+) + 2 NADH(2-) + UDP-alpha-D-glucuronate(3-)  (intracellular)
   Genes: PSPPH_2809
   KEGG R00286

5. UDP-N-acetylmuramate:NADP+ oxidoreductase, EC 1.1.1.158
   H(+) + NADH(2-) + UDP-N-acetyl-3-O-(1-carboxylatovinyl)-alpha-D-glucosamine <-> UDP-N-acetyl-alpha-D-muramate + NAD(+)  (intracellular)
   Genes: PSPPH_1631
   KEGG R03191

6. R07658, EC 1.1.1.305
   NAD(+) + UDP-alpha-D-glucuronate(3-) <-> NADH(2-) + CO(2) + UDP-beta-L-threo-pentopyranos-4-ulose(2-)  (intracellular)
   Genes: PSPPH_2804
   KEGG R07658

7. CDP-4-dehydro-3,6-dideoxy-D-glucose:NAD+ 3-oxydoreductase, EC 1.17.1.1
   H(+) + NADH(2-) + CDP-4-dehydro-6-deoxy-D-glucose(2-) <-> CDP-4-dehydro-3,6-dideoxy-D-glucose(2-) + H2O + NAD(+)  (intracellular)
   Genes: PSPPH_0290
   KEGG R03391

8. CDP-4-dehydro-3,6-dideoxy-D-glucose:NADP+ 3-oxydoreductase, EC 1.17.1.1
   H(+) + CDP-4-dehydro-6-deoxy-D-glucose(2-) + NADPH <-> CDP-4-dehydro-3,6-dideoxy-D-glucose(2-) + H2O + NADP(+)  (intracellular)
   Genes: PSPPH_0290
   KEGG R03392

9. UDP-N-acetylmuramate:NADP+ oxidoreductase, EC 1.1.1.158
   H(+) + UDP-N-acetyl-3-O-(1-carboxylatovinyl)-alpha-D-glucosamine + NADPH <-> NADP(+) + UDP-N-acetyl-alpha-D-muramate  (intracellular)
   Genes: PSPPH_1631
   KEGG R03192

10. R07659, EC 2.6.1.87
   UDP-4-amino-4-deoxy-beta-L-arabinose + 2-oxoglutarate <-> UDP-beta-L-threo-pentopyranos-4-ulose(2-) + L-glutamate  (intracellular)
   Genes: PSPPH_2802
   KEGG R07659

11. L-glutamine:D-fructose-6-phosphate isomerase (deaminating), EC 2.6.1.16
   L-glutamine zwitterion + beta-D-fructofuranose 6-phosphate(2-) <-> 2-ammonio-2-deoxy-D-glucopyranose 6-phosphate(1-) + L-glutamate  (intracellular)
   Genes: PSPPH_5203 or PSPPH_3706 or PSPPH_4322
   KEGG R00768

12. D-Glucosamine 1-phosphate 1,6-phosphomutase, EC 5.4.2.10, 5.4.2.2
   alpha-D-glucosamine 1-phosphate(1-) <-> 2-ammonio-2-deoxy-D-glucopyranose 6-phosphate(1-)  (intracellular)
   Genes: PSPPH_4196
   KEGG R02060

13. D-glucosamine-6-phosphate aminohydrolase (ketol isomerizing), EC 3.5.99.6
   H2O + 2-ammonio-2-deoxy-D-glucopyranose 6-phosphate(1-) <-> NH4(+) + beta-D-fructofuranose 6-phosphate(2-)  (intracellular)
   Genes: PSPPH_3706 or PSPPH_4322 or PSPPH_5203
   KEGG R00765

14. alpha-D-Glucose 6-phosphate ketol-isomerase, EC 5.3.1.9
   beta-D-fructofuranose 6-phosphate(2-) <-> alpha-D-glucose 6-phosphate(2-)  (intracellular)
   Genes: PSPPH_0852
   KEGG R02740

15. alpha-D-Glucose 1-phosphate 1,6-phosphomutase, EC 5.4.2.10, 5.4.2.2, 5.4.2.5, 5.4.2.6, 5.4.2.8
   alpha-D-glucose 6-phosphate(2-) <-> alpha-D-glucose 1-phosphate(2-)  (intracellular)
   Genes: PSPPH_0207 or PSPPH_2317
   KEGG R00959

16. UTP:alpha-D-glucose-1-phosphate uridylyltransferase, EC 2.7.7.9
   H(+) + diphosphate(3-) + UDP-D-glucose(2-) <-> H(+) + UTP (3-) + alpha-D-glucose 1-phosphate(2-)  (intracellular)
   Genes: PSPPH_2260
   KEGG R00289

17. CTP:alpha-D-glucose-1-phosphate cytidylyltransferase, EC 2.7.7.33
   H(+) + diphosphate(3-) + CDP-D-glucose(2-) <-> H(+) + CTP(3-) + alpha-D-glucose 1-phosphate(2-)  (intracellular)
   Genes: PSPPH_0961
   KEGG R00956

18. UTP:N-acetyl-alpha-D-glucosamine-1-phosphate uridylyltransferase, EC 2.7.7.23
   H(+) + diphosphate(3-) + UDP-N-acetyl-alpha-D-glucosamine(2-) <-> H(+) + UTP (3-) + N-acetyl-alpha-D-glucosamine 1-phosphate(2-)  (intracellular)
   Genes: PSPPH_5205
   KEGG R00416

19. Acetyl-CoA:D-glucosamine-1-phosphate N-acetyltransferase, EC 2.3.1.157
   H(+) + CoA + N-acetyl-alpha-D-glucosamine 1-phosphate(2-) <-> acetyl-CoA(4-) + alpha-D-glucosamine 1-phosphate(1-)  (intracellular)
   Genes: PSPPH_5205
   KEGG R05332

20. ATP:alpha-D-glucose 6-phosphotransferase, EC 2.7.1.1, 2.7.1.2
   H(+) + alpha-D-glucose 6-phosphate(2-) + ADP <-> ATP + alpha-D-glucose  (intracellular)
   Genes: PSPPH_1178
   KEGG R01786

21. Polyphosphate:D-glucose 6-phosphotransferase, EC 2.7.1.63
   an oligophosphate + alpha-D-glucose <-> an oligophosphate + alpha-D-glucose 6-phosphate(2-)  (intracellular)
   Genes: PSPPH_1178
   KEGG R02189

22. ATP:D-fructose 6-phosphotransferase, EC 2.7.1.1, 2.7.1.4
   H(+) + ADP + beta-D-fructofuranose 6-phosphate(2-) <-> beta-D-fructofuranose + ATP  (intracellular)
   Genes: PSPPH_2592
   KEGG R00760, R00867

23. D-mannose-6-phosphate aldose-ketose-isomerase, EC 5.3.1.8
   beta-D-fructofuranose 6-phosphate(2-) <-> D-mannopyranose 6-phosphate(2-)  (intracellular)
   Genes: PSPPH_0598 or PSPPH_1107
   KEGG R00772, R01819

24. D-mannose 6-phosphate 1,6-phosphomutase, EC 5.4.2.8
   alpha-D-mannose 1-phosphate(2-) <-> D-mannopyranose 6-phosphate(2-)  (intracellular)
   Genes: PSPPH_0207
   KEGG R01818

25. GDP:D-mannose-1-phosphate guanylyltransferase, EC 2.7.7.22
   H(+) + GDP-alpha-D-mannose + phosphate <-> H(+) + GDP(2-) + alpha-D-mannose 1-phosphate(2-)  (intracellular)
   Genes: PSPPH_0984 or PSPPH_1107 or PSPPH_3223
   KEGG R00883

26. UDP-glucose 4-epimerase, EC 5.1.3.2
   UDP-D-glucose(2-) <-> UDP-alpha-D-galactose  (intracellular)
   Genes: PSPPH_2479 or PSPPH_4519
   KEGG R00291

27. UDP-N-acetyl-D-glucosamine 2-epimerase, EC 3.2.1.-, 3.2.1.183, 5.1.3.14
   H2O + UDP-N-acetyl-alpha-D-glucosamine(2-) <-> H(+) + UDP + N-acetyl-alpha-D-mannosamine  (intracellular)
   Genes: PSPPH_1083
   KEGG R00414

28. R07660, EC 2.1.2.13
   H(+) + UDP-4-deoxy-4-formamido-beta-L-arabinose + (6S)-5,6,7,8-tetrahydrofolate <-> UDP-4-amino-4-deoxy-beta-L-arabinose + 10-formyltetrahydrofolate(2-)  (intracellular)
   Genes: PSPPH_2804
   KEGG R07660

29. UDP-4-deoxy-4-formamido-L-arabinose:undecaprenyl-phosphate 4-deoxy-4-formamido-L-arabinosyltransferase, EC 2.4.2.-, 2.7.8.30, 2.7.8.-
   UDP-4-deoxy-4-formamido-beta-L-arabinose + ditrans,octacis-undecaprenyl phosphate <-> 4-deoxy-4-formamido-alpha-L-arabinopyranosyl di-trans,octa-cis-undecaprenyl phosphate + UDP  (intracellular)
   Genes: PSPPH_2803
   KEGG R07661

30. UDP-N-acetyl-D-glucosamine 2-epimerase, EC 5.1.3.14
   UDP-N-acetyl-alpha-D-glucosamine(2-) <-> UDP-N-acetyl-alpha-D-mannosamine  (intracellular)
   Genes: PSPPH_1083
   KEGG R00420

31. Phosphoenolpyruvate:UDP-N-acetyl-D-glucosamine 1-carboxyvinyl-transferase, EC 2.5.1.7
   UDP-N-acetyl-alpha-D-glucosamine(2-) + phosphoenolpyruvate <-> UDP-N-acetyl-3-O-(1-carboxylatovinyl)-alpha-D-glucosamine + phosphate  (intracellular)
   Genes: PSPPH_4139
   KEGG R00660

32. chitobiose N-acetylglucosaminohydrolase, EC 3.2.1.52
   N,N'-diacetylchitobiose + H2O <-> 2 N-acetyl-D-glucosamine  (intracellular)
   Genes: PSPPH_3201
   KEGG R00022, R06141

33. D-Mannitol:NAD+ 2-oxidoreductase, EC 3.2.1.14
   H2O + chitin <-> N-acetyl-D-glucosamine + chitin  (intracellular)
   Genes: PSPPH_0470
   KEGG R01206, R06081

34. [1,4-(N-Acetyl-beta-D-glucosaminyl)]n glycanohydrolase, EC 3.2.1.14
   H2O + chitin <-> N-acetyl-D-glucosaminide + chitin  (intracellular)
   Genes: PSPPH_0470
   KEGG R02334, R06082

35. CDPglucose 4,6-hydro-lyase, EC 4.2.1.45
   CDP-4-dehydro-6-deoxy-D-glucose(2-) + H2O <-> CDP-D-glucose(2-)  (intracellular)
   Genes: PSPPH_0958
   KEGG R02426

Subsystem: Amino sugar and nucleotide sugar metabolism